One subsystem of Klebsiella_quasipneumoniae_IF2SW_B3 (RamanLab/Metabolic-Modelling-of-the-ISS-Microbiome), a genome-scale metabolic model of Klebsiella quasipneumoniae: 4 reactions.
The model file names no subsystems; reactions are grouped by the subsystem or pathway that their identifiers have in BiGG, VMH, KEGG or MetaCyc, so a group may be only a fragment of its pathway.

1. dTTP:alpha-D-glucose-1-phosphate thymidylyltransferase, EC 2.7.7.24
   TTP + Glucose-1-phosphate -> PPi + dTDPglucose  (cytosol)

2. dTDPglucose 4,6-hydro-lyase, EC 4.2.1.46
   dTDPglucose -> H2O + dTDP-4-oxo-6-deoxy-D-glucose  (cytosol)

3. dTDP-4-dehydro-6-deoxy-D-glucose 3,5-epimerase, EC 5.1.3.13
   dTDP-4-oxo-6-deoxy-D-glucose -> dTDP-4-oxo-L-rhamnose  (cytosol)

4. dTDP-6-deoxy-L-mannose:NADP+ 4-oxidoreductase, EC 1.1.1.133
   H+ + NADPH + dTDP-4-oxo-L-rhamnose -> NADP + dTDP-rhamnose  (cytosol)

Subsystem: Streptomycin biosynthesis